Organism: Nonomuraea montanisoli. Proteins placed by automatic annotation (unreviewed entries).

Sub-pathway: D-fructose 6-phosphate from N-acetylneuraminate
Step 3 of 5: N-acylglucosamine-6-phosphate 2-epimerase (EC 5.1.3.9). Genes: HTZ77_31835 (A0A7Y6IDA8)
  an N-acyl-D-glucosamine 6-phosphate = an N-acyl-D-mannosamine 6-phosphate [RHEA:23932]

Pathway: N-acetylneuraminate degradation (amino-sugar metabolism) in Nonomuraea montanisoli.
